A KEGG organism pathway
Organism: Sardina pilchardus (sardine) (Eukaryotes > Animals > Fishes > other Teleostei)
Genes are placed on KEGG's reference pathway by orthology. The organism may not use every step.

[Genes]
pop1 (134082661): ribonuclease P/MRP protein subunit POP1 [K01164; EC 3.1.26.5]
134074612: 5.8S ribosomal RNA [K01986]
134074810: 5.8S ribosomal RNA [K01986]
zgc:86598 (134072169): (RefSeq) STKc_CK2_alpha domain-containing protein isoform X1 [K03097; EC 2.7.11.1]
csnk2a1 (134083310): (RefSeq) casein kinase II subunit alpha [K03097; EC 2.7.11.1]
134093090: casein kinase II subunit alpha [K03097; EC 2.7.11.1]
csnk2a2a (134095692): (RefSeq) casein kinase 2, alpha prime polypeptide a [K03097; EC 2.7.11.1]
csnk2b (134072566): casein kinase II subunit beta [K03115]
eif6 (134091927): translation initiation factor 6 [K03264]
pop5 (134089529): ribonuclease P/MRP protein subunit POP5 [K03537; EC 3.1.26.5]
pop4 (134096006): ribonuclease P protein subunit POP4 [K03538; EC 3.1.26.5]
rpp30 (134070379): ribonuclease P/MRP protein subunit RPP1 [K03539; EC 3.1.26.5]
drosha (134065863): (RefSeq) ribonuclease 3 isoform X1 [K03685; EC 3.1.26.3]
gtpbp4 (134075243): nucleolar GTP-binding protein [K06943]
riok1 (134072517): (RefSeq) serine/threonine-protein kinase RIO1 [K07178; EC 2.7.11.1]
riok2 (134088794): (RefSeq) serine/threonine-protein kinase RIO2 [K07179; EC 2.7.11.1]
nmd3 (134100253): 60S ribosomal export protein NMD3 [K07562]
134066112: GTP-binding nuclear protein Ran-like [K07936]
ran (134068843): (RefSeq) GTP-binding nuclear protein Ran [K07936]
rcl1 (134101016): RNA 3'-terminal phosphate cyclase-like protein [K11108]
gar1 (134095757): H/ACA ribonucleoprotein complex subunit 1 [K11128]
nhp2 (134071490): H/ACA ribonucleoprotein complex subunit 2 [K11129]
dkc1 (134071215): H/ACA ribonucleoprotein complex subunit 4 [K11131; EC 5.4.99.-]
nob1 (134095500): RNA-binding protein NOB1 [K11883]
xrn1 (134069058): (RefSeq) 5'-3' exoribonuclease 1 isoform X1 [K12618; EC 3.1.13.-]
xrn2 (134097611): (RefSeq) 5'-3' exoribonuclease 2 [K12619; EC 3.1.13.-]
snu13b (134069918): U4/U6 small nuclear ribonucleoprotein SNU13 [K12845]
134076824: U4/U6 small nuclear ribonucleoprotein SNU13 [K12845]
rexo2 (134062148): (RefSeq) small fragment nuclease [K13288; EC 3.1.-.-]
nxf1b (134080326): (RefSeq) nuclear RNA export factor 1 [K14284]
134095568: nuclear RNA export factor 1-like isoform X1 [K14284]
nxt2 (134068807): (RefSeq) NTF2-related export protein 2 [K14285]
xpo1b (134063539): (RefSeq) exportin-1 isoform X1 [K14290]
xpo1a (134089837): (RefSeq) exportin-1 isoform X1 [K14290]
nat10 (134094336): N-acetyltransferase 10 [K14521; EC 2.3.1.-]
rpp25l (134082290): ribonucleases P/MRP protein subunit RPP25 [K14525; EC 3.1.26.5]
134095753: ribonucleases P/MRP protein subunit RPP25 [K14525; EC 3.1.26.5]
pop7 (134059667): ribonuclease P/MRP protein subunit RPP20 [K14527; EC 3.1.26.5]
rpp40 (134072483): ribonucleases P/MRP protein subunit RPP40 [K14530; EC 3.1.26.5]
efl1 (134095730): ribosome assembly protein 1 [K14536; EC 3.6.5.-]
gnl2 (134083155): nuclear GTP-binding protein [K14537]
gnl3 (134091799): nuclear GTP-binding protein [K14538]
gnl3l (134092900): nuclear GTP-binding protein [K14538]
lsg1 (134102594): large subunit GTPase 1 [K14539; EC 3.6.1.-]
nol6 (134088689): U3 small nucleolar RNA-associated protein 22 [K14544]
rrp7a (134076118): ribosomal RNA-processing protein 7 [K14545]
wdr43 (134067304): U3 small nucleolar RNA-associated protein 5 [K14546]
utp4 (134094180): U3 small nucleolar RNA-associated protein 4 [K14548]
utp15 (134094559): U3 small nucleolar RNA-associated protein 15 [K14549]
heatr1 (134067668): U3 small nucleolar RNA-associated protein 10 [K14550]
wdr75 (134078536): NET1-associated nuclear protein 1 (U3 small nucleolar RNA-associated protein 17) [K14552]
utp18 (134077054): U3 small nucleolar RNA-associated protein 18 [K14553]
wdr36 (134101261): U3 small nucleolar RNA-associated protein 21 [K14554]
tbl3 (134076943): U3 small nucleolar RNA-associated protein 13 [K14555]
wdr3 (134078490): U3 small nucleolar RNA-associated protein 12 [K14556]
utp6 (134092345): U3 small nucleolar RNA-associated protein 6 [K14557]
pwp2h (134062410): periodic tryptophan protein 2 [K14558]
mphosph10 (134069307): U3 small nucleolar RNA-associated protein MPP10 [K14559]
imp3 (134070339): U3 small nucleolar ribonucleoprotein protein IMP3 [K14560]
imp4 (134089587): U3 small nucleolar ribonucleoprotein protein IMP4 [K14561]
fbl (134082731): rRNA 2'-O-methyltransferase fibrillarin [K14563; EC 2.1.1.-]
nop56 (134100408): nucleolar protein 56 [K14564]
nop58 (134071218): nucleolar protein 58 [K14565]
fcf1 (134067485): U3 small nucleolar RNA-associated protein 24 [K14566]
si:dkey-251i10.3 (134080627): U3 small nucleolar RNA-associated protein 14 [K14567]
bms1 (134070022): ribosome biogenesis protein BMS1 [K14569]
134088420: RNA exonuclease [K14570; EC 3.1.-.-]
rexo1 (134102182): RNA exonuclease [K14570; EC 3.1.-.-]
nvl (134063431): ribosome biogenesis ATPase [K14571]
mdn1 (134097262): midasin [K14572]
rbm28 (134094184): nucleolar protein 4 [K14573]
sbds (134100273): ribosome maturation protein SDO1 [K14574]
afg2a (134069085): ATPase family gene 2 protein homolog A [K14575]
ak6 (134088477): adenylate kinase [K18532; EC 2.7.4.3]

Name of this pathway: Ribosome biogenesis in eukaryotes - Sardina pilchardus (sardine)
KEGG pathway spil03008
Class: Genetic Information Processing > Translation
